L-serine biosynthesis in Pedobacter kyungheensis

Class: Amino-acid biosynthesis. Proteins placed by automatic annotation (unreviewed entries).

Sub-pathway: L-serine from 3-phospho-D-glycerate
Step 2 of 3: phosphoserine transaminase (EC 2.6.1.52). Genes: serC (OC25_21405, A0A0C1D3A3), serC (OC25_13470, A0A0C1FP02)
  O-phospho-L-serine + 2-oxoglutarate = 3-phosphooxypyruvate + L-glutamate [RHEA:14329]
  4-(phosphooxy)-L-threonine + 2-oxoglutarate = (R)-3-hydroxy-2-oxo-4-phosphooxybutanoate + L-glutamate [RHEA:16573]
